Lipoprotein biosynthesis (signal peptide cleavage) in Rickettsia tamurae subsp. buchneri

Class: Protein modification. Proteins placed by automatic annotation (unreviewed entries).

Other members. Genes: lspA (REISMN_02430, A0A8E0WM99)
